L-lysine biosynthesis via DAP pathway in Erythranthe guttata

Class: Amino-acid biosynthesis. Proteins placed by automatic annotation (unreviewed entries).

Sub-pathway: (S)-tetrahydrodipicolinate from L-aspartate
Step 1 of 4: aspartate kinase (EC 2.7.2.4). Genes: MIMGU_mgv1a005583mg (A0A022QMI5), MIMGU_mgv1a003795mg (A0A022R4A7)
  L-aspartate + ATP = 4-phospho-L-aspartate + ADP [RHEA:23776]
Step 1 of 4: aspartate kinase (EC 2.7.2.4); homoserine dehydrogenase (EC 1.1.1.3). Genes: MIMGU_mgv1a001250mg (A0A022Q651)
  L-aspartate + ATP = 4-phospho-L-aspartate + ADP [RHEA:23776]
  L-homoserine + NADP(+) = L-aspartate 4-semialdehyde + NADPH + H(+) [RHEA:15761]
Step 2 of 4: aspartate-semialdehyde dehydrogenase (EC 1.2.1.11). Genes: MIMGU_mgv1a009387mg (A0A022QN58)
  L-aspartate 4-semialdehyde + phosphate + NADP(+) = 4-phospho-L-aspartate + NADPH + H(+) [RHEA:24284]
Step 3 of 4: 4-hydroxy-tetrahydrodipicolinate synthase (EC 4.3.3.7). Genes: MIMGU_mgv1a009139mg (A0A022RFM8), MIMGU_mgv1a009134mg (A0A022RLL2)
  L-aspartate 4-semialdehyde + pyruvate = (2S,4S)-4-hydroxy-2,3,4,5-tetrahydrodipicolinate + H2O + H(+) [RHEA:34171]

Sub-pathway: DL-2,6-diaminopimelate from LL-2,6-diaminopimelate
Step 1 of 1: diaminopimelate epimerase (EC 5.1.1.7). Genes: MIMGU_mgv1a008687mg (A0A022QKY8), MIMGU_mgv1a008693mg (A0A022RNP0)
  (2S,6S)-2,6-diaminopimelate = meso-2,6-diaminopimelate [RHEA:15393]
